KEGG_THO_COMPLEX_SUBUNIT_3
Populus trichocarpa, PlantGSEA

THO complex subunit 3

Genes (1):
Potri.001G470900
